Biosynthesis of various plant secondary metabolites - Diospyros lotus (date-plum)
KEGG pathway dlt00999
Organism: Diospyros lotus (date-plum) (Eukaryotes > Plants > Eudicots > Ebony family)
The steps and any description are KEGG's general ones. This genome's genes are matched to them by orthology.
Only part of this genome's gene assignments is listed here.
Class: Metabolism > Biosynthesis of other secondary metabolites

Reactions
  (S)-2,3-Epoxysqualene <=> beta-Amyrin (R06469, EC 5.4.99.39). Catalysed by beta-amyrin synthase: 127792801.
  cis-beta-D-Glucosyl-2-hydroxycinnamate => cis-2-Hydroxycinnamate. cis-beta-D-Glucosyl-2-hydroxycinnamate + H2O <=> cis-2-Hydroxycinnamate + D-Glucose (R04998, EC 3.2.1.21). Catalysed by beta-glucosidase: 127793105, 127793182, 127801572, 127801889, 127801890, 127801891, 127805091; beta-glucosidase: 127787979, 127806701, 127806702; beta-glucosidase: 127807513, 127812170, 127812171.
  3-Dehydroshikimate => 3,5-Dehydroshikimate. 3-Dehydroshikimate + NADP+ <=> 3,5-Dehydroshikimate + NADPH + H+ (R12885, EC 1.1.1.25). Catalysed by 3-dehydroquinate dehydratase / shikimate dehydrogenase: 127801114, 127802850, 127812071, 127812073.
  Gallate => 1-O-Galloyl-beta-D-glucose. UDP-glucose + Gallate <=> UDP + 1-O-Galloyl-beta-D-glucose (R03297, EC 2.4.1.136). Catalysed by gallate 1-beta-glucosyltransferase: 127792981, 127802877, 127806923.
